Organism: Manihot esculenta
Source: MapMan bin assignment (MapMan store resource 540)

Plastidial pyruvate kinase (6):
LOC110601666, LOC110601710, LOC110611476, LOC110617587, LOC110619369, LOC110619371

Plastidial pyruvate dehydrogenase complex (9):
LOC110611729, LOC110608557, LOC110606044, LOC110605154, LOC110599973, LOC110602122, LOC110614057, LOC110615708, LOC110602170

Plastidial synthetase (3):
- LOC110613842 (acetyl-coenzyme A synthetase, chloroplastic/glyoxysomal)
- LOC110625772 (acetyl-coenzyme A synthetase, chloroplastic/glyoxysomal)
- LOC122721204 (acetyl-coenzyme A synthetase, chloroplastic/glyoxysomal-like)

Decarboxylase (1):
LOC110605321

MapMan bin: Lipid metabolism > fatty acid metabolism > acetyl-CoA generation
Identifier: 5.1.2
Parent bin: Lipid metabolism > fatty acid metabolism
Child terms with annotated genes: Lipid metabolism > fatty acid metabolism > acetyl-CoA generation > plastidial pyruvate kinase (6); Lipid metabolism > fatty acid metabolism > acetyl-CoA generation > plastidial pyruvate dehydrogenase complex (9); Lipid metabolism > fatty acid metabolism > acetyl-CoA generation > plastidial acetyl-CoA synthetase (3); Lipid metabolism > fatty acid metabolism > acetyl-CoA generation > malonyl-CoA decarboxylase (1)
